Organism: Vibrio rumoiensis 1S-45. Proteins placed by automatic annotation (unreviewed entries).

Sub-pathway: D-glycero-alpha-D-manno-heptose 7-phosphate and D-glycero-beta-D-manno-heptose 7-phosphate from sedoheptulose 7-phosphate
Step 1 of 1: D-sedoheptulose-7-phosphate isomerase (EC 5.3.1.28). Genes: gmhA (A1QC_02105, A0A1E5E0H4), gmhA (A1QC_01680, A0A1E5E1H0)
  2 D-sedoheptulose 7-phosphate = D-glycero-alpha-D-manno-heptose 7-phosphate + D-glycero-beta-D-manno-heptose 7-phosphate [RHEA:27489]

Pathway: D-glycero-D-manno-heptose 7-phosphate biosynthesis (carbohydrate biosynthesis) in Vibrio rumoiensis 1S-45.
